Pathway: Lysine biosynthesis - Limosilactobacillus panis
KEGG pathway lpas00300
Organism: Limosilactobacillus panis (Prokaryotes > Bacteria > Bacilli > Limosilactobacillus)
Genes are placed on KEGG's reference pathway by orthology. The organism may not use every step.
Class: Metabolism > Amino acid metabolism

Lysine biosynthesis, acetyl-DAP pathway, aspartate => lysine (module M00525, complete in this genome):
1) L-Aspartate => 4-Phospho-L-aspartate. ATP + L-Aspartate <=> ADP + 4-Phospho-L-aspartate (R00480, EC 2.7.2.4). Catalysed by aspartate kinase: KZE55_04135.
2) 4-Phospho-L-aspartate => L-Aspartate 4-semialdehyde. L-Aspartate 4-semialdehyde + Orthophosphate + NADP+ <=> 4-Phospho-L-aspartate + NADPH + H+ (R02291, EC 1.2.1.11). Catalysed by aspartate-semialdehyde dehydrogenase: asd (KZE55_09640).
3) L-Aspartate 4-semialdehyde => (2S,4S)-4-Hydroxy-2,3,4,5-tetrahydrodipicolinate. L-Aspartate 4-semialdehyde + Pyruvate <=> (2S,4S)-4-Hydroxy-2,3,4,5-tetrahydrodipicolinate + H2O (R10147, EC 4.3.3.7). Catalysed by 4-hydroxy-tetrahydrodipicolinate synthase: dapA (KZE55_04155).
4) (2S,4S)-4-Hydroxy-2,3,4,5-tetrahydrodipicolinate => 2,3,4,5-Tetrahydrodipicolinate. 2,3,4,5-Tetrahydrodipicolinate + NAD+ + H2O <=> (2S,4S)-4-Hydroxy-2,3,4,5-tetrahydrodipicolinate + NADH + H+ (R04198, EC 1.17.1.8). Catalysed by 4-hydroxy-tetrahydrodipicolinate reductase: dapB (KZE55_04160). Alternatively: 2,3,4,5-Tetrahydrodipicolinate + NADP+ + H2O <=> (2S,4S)-4-Hydroxy-2,3,4,5-tetrahydrodipicolinate + NADPH + H+ (R04199, EC 1.17.1.8). Catalysed by 4-hydroxy-tetrahydrodipicolinate reductase: dapB.
5) 2,3,4,5-Tetrahydrodipicolinate => N-Acetyl-L-2-amino-6-oxopimelate. 2,3,4,5-Tetrahydrodipicolinate + Acetyl-CoA + H2O <=> N-Acetyl-L-2-amino-6-oxopimelate + CoA (R04364, EC 2.3.1.89). Catalysed by tetrahydrodipicolinate N-acetyltransferase: dapD (KZE55_04145).
6) N-Acetyl-L-2-amino-6-oxopimelate => N6-Acetyl-LL-2,6-diaminoheptanedioate. N6-Acetyl-LL-2,6-diaminoheptanedioate + 2-Oxoglutarate <=> N-Acetyl-L-2-amino-6-oxopimelate + L-Glutamate (R04467, EC 2.6.1.-). Catalysed by aminotransferase: KZE55_04165, KZE55_04965, KZE55_00245.
7) N6-Acetyl-LL-2,6-diaminoheptanedioate <=> LL-2,6-Diaminoheptanedioate. N6-Acetyl-LL-2,6-diaminoheptanedioate + H2O <=> Acetate + LL-2,6-Diaminoheptanedioate (R02733, EC 3.5.1.47). Catalysed by N-acetyldiaminopimelate deacetylase: KZE55_04150.
8) LL-2,6-Diaminoheptanedioate <=> meso-2,6-Diaminoheptanedioate (R02735, EC 5.1.1.7). Catalysed by diaminopimelate epimerase: dapF (KZE55_04130).
9) meso-2,6-Diaminoheptanedioate => L-Lysine. meso-2,6-Diaminoheptanedioate <=> L-Lysine + CO2 (R00451, EC 4.1.1.20). Catalysed by diaminopimelate decarboxylase: lysA (KZE55_04140).

Further reactions:
2-Oxoadipate <=> L-2-Aminoadipate. L-2-Aminoadipate + 2-Oxoglutarate <=> 2-Oxoadipate + L-Glutamate (R01939, EC 2.6.1.39). Catalysed by 2-aminoadipate transaminase: KZE55_02450.
N-Succinyl-LL-2,6-diaminoheptanedioate => LL-2,6-Diaminoheptanedioate. N-Succinyl-LL-2,6-diaminoheptanedioate + H2O <=> Succinate + LL-2,6-Diaminoheptanedioate (R02734, EC 3.5.1.18). Catalysed by succinyl-diaminopimelate desuccinylase: KZE55_01575.
meso-2,6-Diaminoheptanedioate => UDP-N-acetylmuramoyl-L-alanyl-gamma-D-glutamyl-meso-2,6-diaminopimelate. ATP + UDP-N-acetylmuramoyl-L-alanyl-D-glutamate + meso-2,6-Diaminoheptanedioate <=> ADP + Orthophosphate + UDP-N-acetylmuramoyl-L-alanyl-gamma-D-glutamyl-meso-2,6-diaminopimelate (R02788, EC 6.3.2.13). Catalysed by UDP-N-acetylmuramoyl-L-alanyl-D-glutamate--2,6-diaminopimelate ligase: KZE55_09835.
UDP-N-acetylmuramoyl-L-alanyl-gamma-D-glutamyl-meso-2,6-diaminopimelate => UDP-N-acetylmuramoyl-L-alanyl-D-glutamyl-6-carboxy-L-lysyl-D-alanyl-D-alanine. ATP + UDP-N-acetylmuramoyl-L-alanyl-gamma-D-glutamyl-meso-2,6-diaminopimelate + D-Alanyl-D-alanine <=> ADP + Orthophosphate + UDP-N-acetylmuramoyl-L-alanyl-D-glutamyl-6-carboxy-L-lysyl-D-alanyl-D-alanine (R04617, EC 6.3.2.10). Catalysed by UDP-N-acetylmuramoyl-tripeptide--D-alanyl-D-alanine ligase: KZE55_01965.
L-Homoserine <=> L-Aspartate 4-semialdehyde. L-Homoserine + NAD+ <=> L-Aspartate 4-semialdehyde + NADH + H+ (R01773, EC 1.1.1.3). Catalysed by homoserine dehydrogenase: KZE55_01005.
L-Homoserine <=> L-Aspartate 4-semialdehyde. L-Homoserine + NADP+ <=> L-Aspartate 4-semialdehyde + NADPH + H+ (R01775, EC 1.1.1.3). Catalysed by homoserine dehydrogenase: KZE55_01005.

Modules complete in this genome:
Lysine biosynthesis, acetyl-DAP pathway, aspartate => lysine (M00525)
